Cellular respiration > tricarboxylic acid cycle > isocitrate dehydrogenase heterodimer > catalytic component
Triticum dicoccoides, MapMan bin assignment (PLAZA 5.0)

Identifier: 2.3.3.1
Parent bin: Cellular respiration > tricarboxylic acid cycle > isocitrate dehydrogenase heterodimer

Genes assigned to this bin (4):
- TRIDC6BG036560
- LOC119368852 (isocitrate dehydrogenase [NAD] catalytic subunit 5, mitochondrial-like)
- TRIDC6AG029810
- LOC119352388 (isocitrate dehydrogenase [NAD] catalytic subunit 5, mitochondrial-like)
